Organism: Oxalicibacterium solurbis. Proteins placed by automatic annotation (unreviewed entries).

Sub-pathway: CMP-3-deoxy-D-manno-octulosonate from 3-deoxy-D-manno-octulosonate and CTP
Step 1 of 1: 3-deoxy-manno-octulosonate cytidylyltransferase (EC 2.7.7.38). Genes: kdsB (GCM10011430_06210, A0A8J3F3E5)
  3-deoxy-alpha-D-manno-oct-2-ulosonate + CTP = CMP-3-deoxy-beta-D-manno-octulosonate + diphosphate [RHEA:23448]

Pathway: CMP-3-deoxy-D-manno-octulosonate biosynthesis (nucleotide-sugar biosynthesis) in Oxalicibacterium solurbis.
